A KEGG organism pathway
Organism: Equus caballus (horse) (Eukaryotes > Animals > Mammals > Perissodactyla)
Projected from a reference pathway through KEGG orthologs, so not all of it need apply to this organism.

[Interactions and regulation (reference wiring, genes placed by orthology)]
- L-Glutamate activates GRM1 and GRIA1/GRIA2/GRIA3.
- GRM1 activates GNAQ.
- GNAQ activates PLCB4 group (PLCB4, PLCB1, PLCB3, PLCB2).
- PLCB4 group activates Diacylglycerol and D-myo-Inositol 1,4,5-trisphosphate.
- D-myo-Inositol 1,4,5-trisphosphate activates ITPR1/ITPR2/ITPR3.
- Diacylglycerol activates PRKCA/PRKCB/PRKCG.
- PRKCA/PRKCB/PRKCG has lost its interaction with TRPC3.
- Calcium cation activates RYR1.
- ATXN2/ATXN2L/ATXN3 activates ITPR1/ITPR2/ITPR3.
- PDYN activates GRIN1 group (GRIN1, GRIN2A, GRIN2B, GRIN2C, GRIN2D, GRIN3A, GRIN3B).
- OMA1 activates OPA1.
- PRKCA/PRKCB/PRKCG inhibits TRPC3.
- SPTBN2 inhibits GRM1.
- ATXN3 indirectly inhibits the complex of PSMA6 group (PSMA6, PSMA2, PSMA4, PSMA7, PSMA8, PSMA5, PSMA1, PSMA3, PSMB6, PSMB7, PSMB3, PSMB2, PSMB5, PSMB1, PSMB4) + PSMC2 group (PSMC2, PSMC1, PSMC4, PSMC6, PSMC3, PSMC5, PSMD2, PSMD1, PSMD3, PSMD9, PSMD12, PSMD11, PSMD6, PSMD7, PSMD13, PSMD4, PSMD14, PSMD8, SEM1).
- The complex of ERN1 + TRAF2 activates MAP3K5.
- MAP3K5 activates MAPK8/MAPK10/MAPK9.
- ATXN1L/ATXN1 inhibits KAT5.
- The complex of KAT5 + RORA has lost its interaction with ITPR1, ATP2A1/ATP2A3/ATP2A2, TRPC3, SLC1A6 and GRM1.
- AMBRA1 activates BECN1/BECN2 by phosphorylation.
- ATXN3 has lost its interaction with BECN1/BECN2.
- PUM2/PUM1 has lost its interaction with ATXN1L/ATXN1.
- MTOR inhibits ULK2 by phosphorylation.
- PIK3C3 activates 1-Phosphatidyl-1D-myo-inositol 3-phosphate.
- 1-Phosphatidyl-1D-myo-inositol 3-phosphate activates WIPI1/WIPI2.
- ATG2A/ATG2B binds WIPI1/WIPI2.
- TBP/TBPL1 has lost its interaction with XBP1 and MYOD1.
- TBP/TBPL1 inhibits RBPJ/RBPJL, SP1, GTF2B and NFYA.
- RELN activates VLDLR.
- VLDLR binds DAB1.
- DAB1 activates PIK3CD group (PIK3CD, PIK3CB, PIK3CA, PIK3R1, PIK3R3, PIK3R2).
- PIK3CD group activates AKT3/AKT1/AKT2.

[Genes]
- PIK3C3 (100053039): phosphatidylinositol 3-kinase catalytic subunit type 3 isoform X1 [K00914; EC 2.7.1.137]
- PIK3CD (100051623): phosphatidylinositol 4,5-bisphosphate 3-kinase catalytic subunit delta isoform isoform X1 [K00922; EC 2.7.1.153]
- PIK3CB (100051753): phosphatidylinositol 4,5-bisphosphate 3-kinase catalytic subunit beta isoform [K00922; EC 2.7.1.153]
- PIK3CA (100058141): phosphatidylinositol 4,5-bisphosphate 3-kinase catalytic subunit alpha isoform isoform X1 [K00922; EC 2.7.1.153]
- PIK3R1 (100050227): phosphatidylinositol 3-kinase regulatory subunit alpha isoform X3 [K02649]
- PIK3R3 (100052122): phosphatidylinositol 3-kinase regulatory subunit gamma isoform X1 [K02649]
- PIK3R2 (100146348): phosphatidylinositol 3-kinase regulatory subunit beta [K02649]
- PRKCA (100063318): protein kinase C alpha type isoform X1 [K02677; EC 2.7.11.13]
- PSMA1 (100056224): proteasome subunit alpha type-1 [K02725; EC 3.4.25.1]
- PSMA2 (100064293): proteasome subunit alpha type-2 [K02726; EC 3.4.25.1]
- PSMA3 (100050987): proteasome subunit alpha type-3 [K02727; EC 3.4.25.1]
- PSMA4 (100050569): proteasome subunit alpha type-4 isoform X1 [K02728; EC 3.4.25.1]
- PSMA5 (100061457): proteasome subunit alpha type-5 isoform X1 [K02729; EC 3.4.25.1]
- PSMA6 (100050805): proteasome subunit alpha type-6 isoform X2 [K02730; EC 3.4.25.1]
- PSMA7 (100057828): proteasome subunit alpha type-7 [K02731; EC 3.4.25.1]
- PSMA8 (100064417): proteasome subunit alpha type-7-like [K02731; EC 3.4.25.1]
- PSMB1 (100051957): proteasome subunit beta type-1 [K02732; EC 3.4.25.1]
- PSMB2 (100055325): proteasome subunit beta type-2 [K02734; EC 3.4.25.1]
- PSMB3 (100068477): proteasome subunit beta type-3 [K02735; EC 3.4.25.1]
- PSMB4 (100059821): proteasome subunit beta type-4 [K02736; EC 3.4.25.1]
- PSMB5 (100052570): proteasome subunit beta type-5 [K02737; EC 3.4.25.1]
- PSMB6 (100072870): proteasome subunit beta type-6 [K02738; EC 3.4.25.1]
- PSMB7 (100067317): proteasome subunit beta type-7 [K02739; EC 3.4.25.1]
- PSMD2 (100059081): 26S proteasome non-ATPase regulatory subunit 2 [K03028]
- PSMD4 (100216429): 26S proteasome non-ATPase regulatory subunit 4 [K03029]
- PSMD14 (100051409): 26S proteasome non-ATPase regulatory subunit 14 isoform X2 [K03030]
- PSMD8 (100064192): 26S proteasome non-ATPase regulatory subunit 8 [K03031]
- PSMD1 (100057015): 26S proteasome non-ATPase regulatory subunit 1 isoform X2 [K03032]
- PSMD3 (100147612): 26S proteasome non-ATPase regulatory subunit 3 [K03033]
- PSMD12 (100063689): 26S proteasome non-ATPase regulatory subunit 12 [K03035]
- PSMD11 (100071770): 26S proteasome non-ATPase regulatory subunit 11 [K03036]
- PSMD6 (100055920): 26S proteasome non-ATPase regulatory subunit 6 [K03037]
- PSMD7 (100067363): 26S proteasome non-ATPase regulatory subunit 7 [K03038]
- PSMD13 (100050948): 26S proteasome non-ATPase regulatory subunit 13 [K03039]
- PSMC2 (100058456): 26S proteasome regulatory subunit 7 [K03061]
- PSMC1 (100062573): 26S proteasome regulatory subunit 4 [K03062]
- PSMC4 (100064604): 26S proteasome regulatory subunit 6B [K03063]
- PSMC6 (100049903): 26S proteasome regulatory subunit 10B [K03064]
- PSMC3 (100051468): 26S proteasome regulatory subunit 6A [K03065]
- PSMC5 (100053987): 26S proteasome regulatory subunit 8 isoform X1 [K03066]
- TBP (100049846): TATA-box-binding protein [K03120]
- TBPL1 (100067729): TATA box-binding protein-like protein 1 [K03120]
- GTF2B (100052202): transcription initiation factor IIB [K03124]
- TRAF2 (100068006): TNF receptor-associated factor 2 isoform X1 [K03173; EC 2.3.2.27]
- CACNA1A (100063873): voltage-dependent P/Q-type calcium channel subunit alpha-1A isoform X1 [K04344]
- MAP3K5 (100073186): mitogen-activated protein kinase kinase kinase 5 isoform X1 [K04426; EC 2.7.11.25]
- MAPK8 (100051798): mitogen-activated protein kinase 8 isoform X1 [K04440; EC 2.7.11.24]
- MAPK10 (100052608): mitogen-activated protein kinase 10 isoform X1 [K04440; EC 2.7.11.24]
- MAPK9 (100057961): mitogen-activated protein kinase 9 isoform X1 [K04440; EC 2.7.11.24]
- AKT3 (100054961): RAC-gamma serine/threonine-protein kinase isoform X1 [K04456; EC 2.7.11.1]
- AKT1 (100061130): RAC-alpha serine/threonine-protein kinase isoform X1 [K04456; EC 2.7.11.1]
- AKT2 (100064671): RAC-beta serine/threonine-protein kinase [K04456; EC 2.7.11.1]
- GRM1 (100060603): metabotropic glutamate receptor 1 isoform X3 [K04603]
- GNAQ (100063136): guanine nucleotide-binding protein G(q) subunit alpha isoform X1 [K04634]
- SP1 (100629527): transcription factor Sp1 [K04684]
- KCNC3 (111775411): potassium voltage-gated channel Shaw-related subfamily C member 3 [K04889]
- KCND3 (100058973): potassium voltage-gated channel Shal-related subfamily D member 3 [K04893]
- ITPR1 (100052808): inositol 1,4,5-trisphosphate receptor type 1 isoform X1 [K04958]
- ITPR2 (100064557): inositol 1,4,5-trisphosphate receptor type 2 isoform X1 [K04959]
- ITPR3 (100053019): inositol 1,4,5-trisphosphate receptor type 3 isoform X1 [K04960]
- RYR1 (100034090): ryanodine receptor 1 isoform X1 [K04961]
- TRPC3 (100072204): transient receptor potential cation channel subfamily C member 3 [K04966]
- GRIA1 (100060020): glutamate receptor 1 isoform X4 [K05197]
- GRIA2 (100069331): glutamate receptor 2 isoform 1 precursor [K05198]
- GRIA3 (100055136): glutamate receptor 3 isoform X1 [K05199]
- GRIN1 (100059861): glutamate receptor ionotropic, NMDA 1 isoform X1 [K05208]
- GRIN2A (100051329): glutamate receptor ionotropic, NMDA 2A isoform X1 [K05209]
- GRIN2B (100063746): glutamate receptor ionotropic, NMDA 2B [K05210]
- GRIN2C (100052410): glutamate receptor ionotropic, NMDA 2C isoform X1 [K05211]
- GRIN2D (102148904): glutamate receptor ionotropic, NMDA 2D [K05212]
- GRIN3A (100062954): glutamate receptor ionotropic, NMDA 3A [K05213]
- GRIN3B (111774159): glutamate receptor ionotropic, NMDA 3B [K05214]
- SLC1A6 (100147542): excitatory amino acid transporter 4 isoform X1 [K05617]
- ATP2A1 (100064403): sarcoplasmic/endoplasmic reticulum calcium ATPase 1 isoform X2 [K05853; EC 7.2.2.10]
- ATP2A3 (100072684): sarcoplasmic/endoplasmic reticulum calcium ATPase 3 isoform X4 [K05853; EC 7.2.2.10]
- ATP2A2 (791242): sarcoplasmic/endoplasmic reticulum calcium ATPase 2 [K05853; EC 7.2.2.10]
- PLCB4 (100051485): 1-phosphatidylinositol 4,5-bisphosphate phosphodiesterase beta-4 isoform X1 [K05858; EC 3.1.4.11]
- PLCB1 (100051558): 1-phosphatidylinositol 4,5-bisphosphate phosphodiesterase beta-1 isoform X1 [K05858; EC 3.1.4.11]
- PLCB3 (100055407): 1-phosphatidylinositol 4,5-bisphosphate phosphodiesterase beta-3 [K05858; EC 3.1.4.11]
- PLCB2 (100057315): 1-phosphatidylinositol 4,5-bisphosphate phosphodiesterase beta-2 isoform X1 [K05858; EC 3.1.4.11]
- VDAC1 (100062974): voltage-dependent anion-selective channel protein 1 [K05862]
- SLC25A4 (100050762): ADP/ATP translocase 1 [K05863]
- SLC25A5 (100059103): ADP/ATP translocase 2 [K05863]
- SLC25A31 (100071908): ADP/ATP translocase 4 [K05863]
- SLC25A6 (100146128): ADP/ATP translocase 3 [K05863]
- RBPJ (100055547): recombining binding protein suppressor of hairless [K06053]
- RBPJL (100070913): recombining binding protein suppressor of hairless-like protein [K06053]
- RELN (100058621): reelin isoform X1 [K06249; EC 3.4.21.-]
- PSMD9 (100058668): 26S proteasome non-ATPase regulatory subunit 9 [K06693]
- MTOR (100051341): serine/threonine-protein kinase mTOR isoform X3 [K07203; EC 2.7.11.1]
- NFYA (100054237): nuclear transcription factor Y subunit alpha isoform X1 [K08064]
- ULK2 (100073154): serine/threonine-protein kinase ULK2 isoform X1 [K08269; EC 2.7.11.1]
- ATG13 (100050734): autophagy-related protein 13 [K08331]
- PIK3R4 (100052647): phosphoinositide 3-kinase regulatory subunit 4 isoform X2 [K08333; EC 2.7.11.1]
- BECN1 (100052295): beclin-1 isoform X1 [K08334]
- BECN2 (100060790): beclin-2 [K08334]
- RORA (100147460): nuclear receptor ROR-alpha isoform X1 [K08532]
- CYCS (100053958): cytochrome c [K08738]
- CYCT (111768755): cytochrome c [K08738]
- ERN1 (100064339): serine/threonine-protein kinase/endoribonuclease IRE1 [K08852; EC 2.7.11.1, 3.1.26.-]
- AFG3L1 (100052875): AFG3 family protein [K08956; EC 3.4.24.-]
- AFG3L2 (100058377): AFG3 family protein [K08956; EC 3.4.24.-]
- XBP1 (100059209): LOW QUALITY PROTEIN: X-box-binding protein 1 [K09027]
- MYOD1 (100071803): myoblast determination protein 1 [K09064]
- PPIF (100073016): peptidyl-prolyl cis-trans isomerase F, mitochondrial [K09565; EC 5.2.1.8]
- SEM1 (102150324): LOW QUALITY PROTEIN: 26S proteasome complex subunit SEM1 [K10881]
- KAT5 (100051541): histone acetyltransferase KAT5 isoform X1 [K11304; EC 2.3.1.48]
- ATXN3 (100053162): ataxin-3 [K11863; EC 3.4.22.-]
- NOP56 (100067054): nucleolar protein 56 isoform X1 [K14564]
- VDAC2 (100064276): voltage-dependent anion-selective channel protein 2 [K15040]
- VDAC3 (100050036): voltage-dependent anion-selective channel protein 3 [K15041]
- PDYN (100053108): proenkephalin-B [K15840]
- OPA1 (100059993): dynamin-like 120 kDa protein, mitochondrial isoform X2 [K17079; EC 3.6.5.5]
- RB1CC1 (100050327): RB1-inducible coiled-coil protein 1 isoform X1 [K17589]
- TWNK (100070286): twinkle protein, mitochondrial [K17680; EC 5.6.2.3]
- ATG14 (100050443): beclin 1-associated autophagy-related key regulator [K17889]
- ATG2A (100050653): autophagy-related protein 2 homolog A isoform X4 [K17906]
- ATG2B (100054652): autophagy-related protein 2 homolog B isoform X1 [K17906]
- WIPI1 (100053194): WD repeat domain phosphoinositide-interacting protein 1 isoform X2 [K17908]
- WIPI2 (100060823): WD repeat domain phosphoinositide-interacting protein 2 isoform X1 [K17908]
- PUM2 (100056370): pumilio RNA-binding family [K17943]
- PUM1 (100070514): pumilio RNA-binding family [K17943]
- AMBRA1 (100050652): activating molecule in BECN1-regulated autophagy protein 1 isoform X5 [K17985]
- ATXN10 (100052926): ataxin-10 [K19323]
- BEAN1 (100629698): protein BEAN1 [K19324]
- PRKCB (100069215): protein kinase C beta type isoform X1 [K19662; EC 2.7.11.13]
- PRKCG (100062549): protein kinase C gamma type [K19663; EC 2.7.11.13]
- ATG101 (100062689): autophagy-related protein 101 isoform X2 [K19730]
- VLDLR (100050907): very low-density lipoprotein receptor isoform X1 [K20053]
- DAB1 (100049825): disabled homolog 1 [K20054]
- CIC (100069673): protein capicua homolog isoform X1 [K20225]
- MCU (100072824): calcium uniporter protein, mitochondrial [K20858]
- NRBF2 (100072436): nuclear receptor-binding factor 2 isoform X1 [K21246]
- OMA1 (100067642): metalloendopeptidase OMA1, mitochondrial [K23010; EC 3.4.24.-]
- ATXN1L (100054435): ataxin-1 [K23616]
- ATXN1 (111769168): ataxin-1 [K23616]
- ATXN2 (100057794): ataxin-2 isoform X1 [K23625]
- ATXN2L (100066373): ataxin-2-like protein isoform X1 [K23625]
- FGF14 (100050897): fibroblast growth factor 14 isoform X1 [K23920]
- SPTBN2 (100052745): spectrin beta, non-erythrocytic 2 [K23932]

Name of this pathway: Spinocerebellar ataxia - Equus caballus (horse)
KEGG pathway ecb05017
Class: Human Diseases > Neurodegenerative disease

The autosomal dominant spinocerebellar ataxias (SCAs) are a group of progressive neurodegenerative diseases characterised by loss of balance and motor coordination due to the primary dysfunction of the cerebellum. Compelling evidence points to major aetiological roles for transcriptional dysregulation, protein aggregation and clearance, autophagy, the ubiquitin-proteasome system, alterations of calcium homeostasis, mitochondria defects, toxic RNA gain-of-function mechanisms and eventual cell death with apoptotic features of neurons during SCA disease progression.
